Path2Models BMID000000140528: Primary bile acid biosynthesis
Organism: Drosophila erecta
8 reactions and 4 genes.
The model assigns no subsystems; reactions are grouped by the KEGG pathway of their KEGG reaction, so a group may be only a fragment of its pathway. Arrows are two-way because the pipeline did not curate directions.

- H(+) + NADH(2-) + 3alpha,7alpha,12alpha-trihydroxy-24-oxo-5beta-cholestan-26-oyl-CoA(4-) <=> (24R,25R)-3alpha,7alpha,12alpha,24-tetrahydroxy-5beta-cholestan-26-oyl-CoA + NAD(+) in the intracellular. 3alpha,7alpha,12alpha,24-tetrahydroxy-5beta-cholestanoyl-CoA:NAD+ oxidoreductase (EC 1.1.1.35), encoded by Mfe2.
- H2O + (24E)-3alpha,7alpha,12alpha-trihydroxy-5beta-cholest-24-en-26-oyl-CoA <=> (24R,25R)-3alpha,7alpha,12alpha,24-tetrahydroxy-5beta-cholestan-26-oyl-CoA in the intracellular. (24R,25R)-3alpha,7alpha,12alpha,24-tetrahydroxy-5beta-cholestanoyl-CoA hydro-lyase (EC 4.2.1.107), encoded by Mfe2.
- H(+) + NADH(2-) + 3α,7α-dihydroxy-24-oxo-5β-cholestanoyl CoA <=> (24R,25R)-3α,7α,24-trihydroxy-5β-cholestanoyl CoA + NAD(+) in the intracellular. 3alpha,7alpha,24-trihydroxy-5beta-cholestanoyl-CoA:NAD+ oxidoreductase (EC 1.1.1.35), encoded by Mfe2.
- H2O + (24E)-3α,7α-dihydroxy-5β-cholest-24-enoyl-CoA <=> (24R,25R)-3α,7α,24-trihydroxy-5β-cholestanoyl CoA in the intracellular. 3alpha,7alpha,24-trihydroxy-5beta-cholestanoyl-CoA hydro-lyase [3alpha,7alpha-dihydroxy-5beta-cholest-24-enoyl-CoA-forming] (EC 4.2.1.107), encoded by Mfe2.
- (25R)-3alpha,7alpha-dihydroxy-5beta-cholestan-26-oyl-CoA(4-) <=> (25S)-3α,7α-dihydroxy-5β-cholestanoyl-CoA in the intracellular. 3alpha,7alpha-dihydroxy-5beta-cholestanoyl-CoA 25-epimerase (EC 5.1.99.4), encoded by Amacr.
- (25R)-3alpha,7alpha,12alpha-trihydroxy-5beta-cholestan-26-oyl-CoA(4-) <=> (25S)-3α,7α,12α-trihydroxy-5β-cholestanoyl-CoA in the intracellular. 3alpha,7alpha,12alpha-trihydroxy-5beta-cholestan-26-oyl-CoA 25-epimerase (EC 5.1.99.4), encoded by Amacr.
- CoA + 3alpha,7alpha,12alpha-trihydroxy-24-oxo-5beta-cholestan-26-oyl-CoA(4-) <=> choloyl-CoA + propionyl-CoA(4-) in the intracellular. 3alpha,7alpha,12alpha-trihydroxy-5beta-cholanoyl-CoA:propanoyl-CoA C-acyltransferase (EC 2.3.1.154, 2.3.1.16, 2.3.1.176), encoded by ScpX or LOC6549265.
- CoA + 3α,7α-dihydroxy-24-oxo-5β-cholestanoyl CoA <=> chenodeoxycholoyl-CoA + propionyl-CoA(4-) in the intracellular. Propanoyl-CoA:acetyl-CoA C-acyltransferase (EC 2.3.1.154, 2.3.1.176), encoded by ScpX or LOC6549265.